Organism: Thermohalobaculum xanthum. Proteins placed by automatic annotation (unreviewed entries).

Sub-pathway: sn-glycerol 3-phosphate from glycerol
Step 1 of 1: glycerol kinase (EC 2.7.1.30). Genes: glpK (H0I76_02980, A0A8J7SCX8)
  glycerol + ATP = sn-glycerol 3-phosphate + ADP + H(+) [RHEA:21644]

Pathway: glycerol degradation via glycerol kinase pathway (polyol metabolism) in Thermohalobaculum xanthum.
